1,6-anhydro-N-acetylmuramate degradation in Brevibacterium picturae

Class: Amino-sugar metabolism. Proteins placed by automatic annotation (unreviewed entries).

Member: anhydro-N-acetylmuramic acid kinase (EC 2.7.1.170). Genes: anmK (SAMN04489751_2515, A0A1H1TYK3)
  1,6-anhydro-N-acetyl-beta-muramate + ATP + H2O = N-acetyl-D-muramate 6-phosphate + ADP + H(+) [RHEA:24952]
